EMBL GEMs Halofilum ochraceum XJ16: Other Amino Acid Metabolism
Organism: Halofilum ochraceum XJ16
3 reactions and 4 genes.
The model file names no subsystems; reactions are grouped by the subsystem or pathway that their identifiers have in BiGG, VMH, KEGG or MetaCyc, so a group may be only a fragment of its pathway.

1. Choline dehydrogenase (CHOLD), EC 1.1.1.1
   Choline + Nicotinamide adenine dinucleotide → Betaine aldehyde + H+ + Nicotinamide adenine dinucleotide - reduced  (cytosol)
   Genes: WP_067561270.1 or WP_070988535.1

2. D amino acid oxidase (DALAOX), EC 1.4.3.3
   D-Alanine + H2O + O2 → Hydrogen peroxide + Ammonium + Pyruvate  (cytosol)
   Genes: WP_067564135.1

3. G glutamyltransferase (GTMLT), EC 2.3.2.2
   L-Alanine + Reduced glutathione → Cys-Gly + 5 L Glutamyl L alanine  (cytosol)
   Genes: WP_083330983.1